# Fatty acid biosynthesis - Mus caroli (Ryukyu mouse)
KEGG pathway mcal00061
Organism: Mus caroli (Ryukyu mouse) (Eukaryotes > Animals > Mammals > Rodents)
Genes are placed on KEGG's reference pathway by orthology. The organism may not use every step.
Class: Metabolism > Lipid metabolism

[Fatty acid biosynthesis, elongation (module M00083, complete in this genome)]
(1) Acetyl-[acyl-carrier protein] + Malonyl-[acyl-carrier protein] => Acetoacetyl-[acp]. Acetyl-[acyl-carrier protein] + Malonyl-[acyl-carrier protein] <=> Acetoacetyl-[acp] + CO2 + Acyl-carrier protein (R04355, EC 2.3.1.179, 2.3.1.85). Catalysed by fatty acid synthase, animal type: Fasn (110305254); 3-oxoacyl-[acyl-carrier-protein] synthase II: Oxsm (110309207).
(2) Acetoacetyl-[acp] <=> (3R)-3-Hydroxybutanoyl-[acyl-carrier protein]. (3R)-3-Hydroxybutanoyl-[acyl-carrier protein] + NADP+ <=> Acetoacetyl-[acp] + NADPH + H+ (R04533, EC 2.3.1.85, 1.1.1.-). Catalysed by fatty acid synthase, animal type: Fasn; carbonyl reductase 4 / 3-oxoacyl-[acyl-carrier protein] reductase beta subunit: Cbr4 (110300675).
(3) (3R)-3-Hydroxybutanoyl-[acyl-carrier protein] <=> But-2-enoyl-[acyl-carrier protein]. (3R)-3-Hydroxybutanoyl-[acyl-carrier protein] <=> But-2-enoyl-[acyl-carrier protein] + H2O (R04428, EC 2.3.1.85, 4.2.1.-). Catalysed by fatty acid synthase, animal type: Fasn; 3-hydroxyacyl-thioester dehydratase, animal type: 110307244, Htd2 (110309428).
(4) But-2-enoyl-[acyl-carrier protein] <=> Butyryl-[acp]. Butyryl-[acp] + NADP+ <=> But-2-enoyl-[acyl-carrier protein] + NADPH + H+ (R04430, EC 2.3.1.85, 1.3.1.-). Catalysed by fatty acid synthase, animal type: Fasn; mitochondrial enoyl-[acyl-carrier protein] reductase / trans-2-enoyl-CoA reductase: Mecr (110292800).
(5) Butyryl-[acp] + Malonyl-[acyl-carrier protein] => 3-Oxohexanoyl-[acp]. Butyryl-[acp] + Malonyl-[acyl-carrier protein] <=> 3-Oxohexanoyl-[acp] + CO2 + Acyl-carrier protein (R04952, EC 2.3.1.179, 2.3.1.85). Catalysed by fatty acid synthase, animal type: Fasn; 3-oxoacyl-[acyl-carrier-protein] synthase II: Oxsm.
(6) 3-Oxohexanoyl-[acp] <=> (3R)-3-Hydroxyhexanoyl-[acyl-carrier protein]. (3R)-3-Hydroxyhexanoyl-[acyl-carrier protein] + NADP+ <=> 3-Oxohexanoyl-[acp] + NADPH + H+ (R04953, EC 2.3.1.85, 1.1.1.-). Catalysed by fatty acid synthase, animal type: Fasn; carbonyl reductase 4 / 3-oxoacyl-[acyl-carrier protein] reductase beta subunit: Cbr4.
(7) (3R)-3-Hydroxyhexanoyl-[acyl-carrier protein] <=> trans-Hex-2-enoyl-[acp]. (3R)-3-Hydroxyhexanoyl-[acyl-carrier protein] <=> trans-Hex-2-enoyl-[acp] + H2O (R04954, EC 2.3.1.85, 4.2.1.-). Catalysed by fatty acid synthase, animal type: Fasn; 3-hydroxyacyl-thioester dehydratase, animal type: 110307244, Htd2.
(8) trans-Hex-2-enoyl-[acp] <=> Hexanoyl-[acp]. Hexanoyl-[acp] + NADP+ <=> trans-Hex-2-enoyl-[acp] + NADPH + H+ (R04956, EC 2.3.1.85, 1.3.1.-). Catalysed by fatty acid synthase, animal type: Fasn; mitochondrial enoyl-[acyl-carrier protein] reductase / trans-2-enoyl-CoA reductase: Mecr.
(9) Hexanoyl-[acp] + Malonyl-[acyl-carrier protein] => 3-Oxooctanoyl-[acp]. Hexanoyl-[acp] + Malonyl-[acyl-carrier protein] <=> 3-Oxooctanoyl-[acp] + CO2 + Acyl-carrier protein (R04957, EC 2.3.1.179, 2.3.1.85). Catalysed by fatty acid synthase, animal type: Fasn; 3-oxoacyl-[acyl-carrier-protein] synthase II: Oxsm.
(10) 3-Oxooctanoyl-[acp] <=> (3R)-3-Hydroxyoctanoyl-[acyl-carrier protein]. (3R)-3-Hydroxyoctanoyl-[acyl-carrier protein] + NADP+ <=> 3-Oxooctanoyl-[acp] + NADPH + H+ (R04536, EC 2.3.1.85, 1.1.1.-). Catalysed by fatty acid synthase, animal type: Fasn; carbonyl reductase 4 / 3-oxoacyl-[acyl-carrier protein] reductase beta subunit: Cbr4.
(11) (3R)-3-Hydroxyoctanoyl-[acyl-carrier protein] <=> trans-Oct-2-enoyl-[acp]. (3R)-3-Hydroxyoctanoyl-[acyl-carrier protein] <=> trans-Oct-2-enoyl-[acp] + H2O (R04537, EC 2.3.1.85, 4.2.1.-). Catalysed by fatty acid synthase, animal type: Fasn; 3-hydroxyacyl-thioester dehydratase, animal type: 110307244, Htd2.
(12) trans-Oct-2-enoyl-[acp] <=> Octanoyl-[acp]. Octanoyl-[acp] + NADP+ <=> trans-Oct-2-enoyl-[acp] + NADPH + H+ (R04959, EC 2.3.1.85, 1.3.1.-). Catalysed by fatty acid synthase, animal type: Fasn; mitochondrial enoyl-[acyl-carrier protein] reductase / trans-2-enoyl-CoA reductase: Mecr.
(13) Octanoyl-[acp] + Malonyl-[acyl-carrier protein] => 3-Oxodecanoyl-[acp]. Octanoyl-[acp] + Malonyl-[acyl-carrier protein] <=> 3-Oxodecanoyl-[acp] + CO2 + Acyl-carrier protein (R04960, EC 2.3.1.179, 2.3.1.85). Catalysed by fatty acid synthase, animal type: Fasn; 3-oxoacyl-[acyl-carrier-protein] synthase II: Oxsm.
(14) 3-Oxodecanoyl-[acp] <=> (3R)-3-Hydroxydecanoyl-[acyl-carrier protein]. (3R)-3-Hydroxydecanoyl-[acyl-carrier protein] + NADP+ <=> 3-Oxodecanoyl-[acp] + NADPH (R04534, EC 2.3.1.85, 1.1.1.-). Catalysed by fatty acid synthase, animal type: Fasn; carbonyl reductase 4 / 3-oxoacyl-[acyl-carrier protein] reductase beta subunit: Cbr4.
(15) (3R)-3-Hydroxydecanoyl-[acyl-carrier protein] <=> trans-Dec-2-enoyl-[acp]. (3R)-3-Hydroxydecanoyl-[acyl-carrier protein] <=> trans-Dec-2-enoyl-[acp] + H2O (R04535, EC 2.3.1.85, 4.2.1.-). Catalysed by fatty acid synthase, animal type: Fasn; 3-hydroxyacyl-thioester dehydratase, animal type: 110307244, Htd2.
(16) trans-Dec-2-enoyl-[acp] <=> Decanoyl-[acp]. Decanoyl-[acp] + NADP+ <=> trans-Dec-2-enoyl-[acp] + NADPH + H+ (R04962, EC 2.3.1.85, 1.3.1.-). Catalysed by fatty acid synthase, animal type: Fasn; mitochondrial enoyl-[acyl-carrier protein] reductase / trans-2-enoyl-CoA reductase: Mecr.
(17) Decanoyl-[acp] + Malonyl-[acyl-carrier protein] => 3-Oxododecanoyl-[acp]. Decanoyl-[acp] + Malonyl-[acyl-carrier protein] <=> 3-Oxododecanoyl-[acp] + CO2 + Acyl-carrier protein (R04963, EC 2.3.1.179, 2.3.1.85). Catalysed by fatty acid synthase, animal type: Fasn; 3-oxoacyl-[acyl-carrier-protein] synthase II: Oxsm.
(18) 3-Oxododecanoyl-[acp] <=> (3R)-3-Hydroxydodecanoyl-[acyl-carrier protein]. (3R)-3-Hydroxydodecanoyl-[acyl-carrier protein] + NADP+ <=> 3-Oxododecanoyl-[acp] + NADPH + H+ (R04964, EC 2.3.1.85, 1.1.1.-). Catalysed by fatty acid synthase, animal type: Fasn; carbonyl reductase 4 / 3-oxoacyl-[acyl-carrier protein] reductase beta subunit: Cbr4.
(19) (3R)-3-Hydroxydodecanoyl-[acyl-carrier protein] <=> trans-Dodec-2-enoyl-[acp]. (3R)-3-Hydroxydodecanoyl-[acyl-carrier protein] <=> trans-Dodec-2-enoyl-[acp] + H2O (R04965, EC 2.3.1.85, 4.2.1.-). Catalysed by fatty acid synthase, animal type: Fasn; 3-hydroxyacyl-thioester dehydratase, animal type: 110307244, Htd2.
(20) trans-Dodec-2-enoyl-[acp] <=> Dodecanoyl-[acyl-carrier protein]. Dodecanoyl-[acyl-carrier protein] + NADP+ <=> trans-Dodec-2-enoyl-[acp] + NADPH + H+ (R04725, EC 2.3.1.85, 1.3.1.-). Catalysed by fatty acid synthase, animal type: Fasn; mitochondrial enoyl-[acyl-carrier protein] reductase / trans-2-enoyl-CoA reductase: Mecr.
(21) Dodecanoyl-[acyl-carrier protein] + Malonyl-[acyl-carrier protein] => 3-Oxotetradecanoyl-[acp]. Dodecanoyl-[acyl-carrier protein] + Malonyl-[acyl-carrier protein] <=> 3-Oxotetradecanoyl-[acp] + CO2 + Acyl-carrier protein (R04726, EC 2.3.1.179, 2.3.1.85). Catalysed by fatty acid synthase, animal type: Fasn; 3-oxoacyl-[acyl-carrier-protein] synthase II: Oxsm.
(22) 3-Oxotetradecanoyl-[acp] <=> (3R)-3-Hydroxytetradecanoyl-[acyl-carrier protein]. (3R)-3-Hydroxytetradecanoyl-[acyl-carrier protein] + NADP+ <=> 3-Oxotetradecanoyl-[acp] + NADPH + H+ (R04566, EC 2.3.1.85, 1.1.1.-). Catalysed by fatty acid synthase, animal type: Fasn; carbonyl reductase 4 / 3-oxoacyl-[acyl-carrier protein] reductase beta subunit: Cbr4.
(23) (3R)-3-Hydroxytetradecanoyl-[acyl-carrier protein] <=> trans-Tetradec-2-enoyl-[acp]. (3R)-3-Hydroxytetradecanoyl-[acyl-carrier protein] <=> trans-Tetradec-2-enoyl-[acp] + H2O (R04568, EC 2.3.1.85, 4.2.1.-). Catalysed by fatty acid synthase, animal type: Fasn; 3-hydroxyacyl-thioester dehydratase, animal type: 110307244, Htd2.
(24) trans-Tetradec-2-enoyl-[acp] <=> Tetradecanoyl-[acp]. Tetradecanoyl-[acp] + NADP+ <=> trans-Tetradec-2-enoyl-[acp] + NADPH + H+ (R04967, EC 2.3.1.85, 1.3.1.-). Catalysed by fatty acid synthase, animal type: Fasn; mitochondrial enoyl-[acyl-carrier protein] reductase / trans-2-enoyl-CoA reductase: Mecr.
(25) Tetradecanoyl-[acp] + Malonyl-[acyl-carrier protein] => 3-Oxohexadecanoyl-[acp]. Tetradecanoyl-[acp] + Malonyl-[acyl-carrier protein] <=> 3-Oxohexadecanoyl-[acp] + CO2 + Acyl-carrier protein (R04968, EC 2.3.1.179, 2.3.1.85). Catalysed by fatty acid synthase, animal type: Fasn; 3-oxoacyl-[acyl-carrier-protein] synthase II: Oxsm.
(26) 3-Oxohexadecanoyl-[acp] <=> (3R)-3-Hydroxypalmitoyl-[acyl-carrier protein]. (3R)-3-Hydroxypalmitoyl-[acyl-carrier protein] + NADP+ <=> 3-Oxohexadecanoyl-[acp] + NADPH + H+ (R04543, EC 2.3.1.85, 1.1.1.-). Catalysed by fatty acid synthase, animal type: Fasn; carbonyl reductase 4 / 3-oxoacyl-[acyl-carrier protein] reductase beta subunit: Cbr4.
(27) (3R)-3-Hydroxypalmitoyl-[acyl-carrier protein] <=> trans-Hexadec-2-enoyl-[acp]. (3R)-3-Hydroxypalmitoyl-[acyl-carrier protein] <=> trans-Hexadec-2-enoyl-[acp] + H2O (R04544, EC 2.3.1.85, 4.2.1.-). Catalysed by fatty acid synthase, animal type: Fasn; 3-hydroxyacyl-thioester dehydratase, animal type: 110307244, Htd2.
(28) trans-Hexadec-2-enoyl-[acp] <=> Hexadecanoyl-[acp]. Hexadecanoyl-[acp] + NADP+ <=> trans-Hexadec-2-enoyl-[acp] + NADPH + H+ (R04970, EC 2.3.1.85, 1.3.1.-). Catalysed by fatty acid synthase, animal type: Fasn; mitochondrial enoyl-[acyl-carrier protein] reductase / trans-2-enoyl-CoA reductase: Mecr.

[Fatty acid biosynthesis, initiation (module M00082, complete in this genome)]
(1) Acetyl-CoA <=> Malonyl-CoA. ATP + Acetyl-CoA + HCO3- <=> ADP + Orthophosphate + Malonyl-CoA (R00742, EC 6.4.1.2). Catalysed by acetyl-CoA carboxylase / biotin carboxylase 2: Acacb (110294922); acetyl-CoA carboxylase / biotin carboxylase 1: Acaca (110306142).
(2) Malonyl-CoA => Malonyl-[acyl-carrier protein]. Malonyl-CoA + Acyl-carrier protein <=> CoA + Malonyl-[acyl-carrier protein] (R01626, EC 2.3.1.39, 2.3.1.85). Catalysed by [acyl-carrier-protein] S-malonyltransferase: Mcat (110310965); fatty acid synthase, animal type: Fasn.
(3) From the substrate of step 1: Acetyl-CoA => Acetyl-[acyl-carrier protein]. Acetyl-CoA + Acyl-carrier protein <=> CoA + Acetyl-[acyl-carrier protein] (R01624, EC 2.3.1.85). Catalysed by fatty acid synthase, animal type: Fasn.
(4) Acetyl-[acyl-carrier protein] + Malonyl-[acyl-carrier protein] => Acetoacetyl-[acp]. Reaction R04355 (Fasn, Oxsm), as in step 1 of module M00083.

[Further reactions]
- Hexadecanoic acid => Palmitoyl-CoA. ATP + Hexadecanoic acid + CoA <=> AMP + Palmitoyl-CoA + Diphosphate (R01280, EC 6.2.1.3). Catalysed by long-chain-fatty-acid---CoA ligase: Acsl5 (110285383), Acsl4 (110286490), Acsl1 (110299602), Acsl6 (110304588), Acsl3 (110304686); long-chain-fatty-acid---CoA ligase: 110283661, Acsbg2 (110284349), Acsbg1 (110301363).
- Acyl-[acyl-carrier protein] + Malonyl-[acyl-carrier protein] => 3-Oxoacyl-[acyl-carrier protein]. Acyl-[acyl-carrier protein] + Malonyl-[acyl-carrier protein] <=> 3-Oxoacyl-[acyl-carrier protein] + CO2 + Acyl-carrier protein (R02768, EC 2.3.1.179). Catalysed by 3-oxoacyl-[acyl-carrier-protein] synthase II: Oxsm.
- 3-Oxoacyl-[acyl-carrier protein] <=> (3R)-3-Hydroxyacyl-[acyl-carrier protein]. (3R)-3-Hydroxyacyl-[acyl-carrier protein] + NADP+ <=> 3-Oxoacyl-[acyl-carrier protein] + NADPH + H+ (R02767, EC 1.1.1.-). Catalysed by carbonyl reductase 4 / 3-oxoacyl-[acyl-carrier protein] reductase beta subunit: Cbr4.
- (3R)-3-Hydroxyacyl-[acyl-carrier protein] <=> trans-2,3-Dehydroacyl-[acyl-carrier protein]. (3R)-3-Hydroxyacyl-[acyl-carrier protein] <=> trans-2,3-Dehydroacyl-[acyl-carrier protein] + H2O (R10208, EC 4.2.1.-). Catalysed by 3-hydroxyacyl-thioester dehydratase, animal type: 110307244, Htd2.
- trans-2,3-Dehydroacyl-[acyl-carrier protein] <=> Acyl-[acyl-carrier protein]. Acyl-[acyl-carrier protein] + NADP+ <=> trans-2,3-Dehydroacyl-[acyl-carrier protein] + NADPH + H+ (R01404, EC 1.3.1.-). Catalysed by fatty acid synthase, animal type: Fasn; mitochondrial enoyl-[acyl-carrier protein] reductase / trans-2-enoyl-CoA reductase: Mecr.
- Hexadecanoyl-[acp] + Malonyl-[acyl-carrier protein] => 3-Oxostearoyl-[acp]. Hexadecanoyl-[acp] + Malonyl-[acyl-carrier protein] <=> 3-Oxostearoyl-[acp] + Acyl-carrier protein + CO2 (R07762, EC 2.3.1.179). Catalysed by 3-oxoacyl-[acyl-carrier-protein] synthase II: Oxsm.
- Octanoyl-[acp] => Octanoic acid. Octanoyl-[acp] + H2O <=> Acyl-carrier protein + Octanoic acid (R08157, EC 3.1.2.21). Catalysed by medium-chain acyl-[acyl-carrier-protein] hydrolase: Olah (110290252).
- Decanoyl-[acp] => Decanoic acid. Decanoyl-[acp] + H2O <=> Acyl-carrier protein + Decanoic acid (R08158, EC 3.1.2.21). Catalysed by medium-chain acyl-[acyl-carrier-protein] hydrolase: Olah.
- Dodecanoyl-[acyl-carrier protein] => Dodecanoic acid. Dodecanoyl-[acyl-carrier protein] + H2O <=> Acyl-carrier protein + Dodecanoic acid (R04014, EC 3.1.2.21). Catalysed by medium-chain acyl-[acyl-carrier-protein] hydrolase: Olah.
- Tetradecanoyl-[acp] => Tetradecanoic acid. Tetradecanoyl-[acp] + H2O <=> Acyl-carrier protein + Tetradecanoic acid (R08159, EC 3.1.2.14). Catalysed by fatty acid synthase, animal type: Fasn.
- Hexadecanoyl-[acp] => Hexadecanoic acid. Hexadecanoyl-[acp] + H2O <=> Acyl-carrier protein + Hexadecanoic acid (R01706, EC 2.3.1.85). Catalysed by fatty acid synthase, animal type: Fasn.
- Malonyl-CoA + Acetyl-CoA => Long-chain fatty acid. Acetyl-CoA + n Malonyl-CoA + 2n NADPH + 2n H+ <=> Long-chain fatty acid + n CO2 + 2n NADP+ + (n+1) CoA + n H2O (R05188, EC 2.3.1.85). Catalysed by fatty acid synthase, animal type: Fasn.
- Long-chain fatty acid => Long-chain acyl-CoA. ATP + Long-chain fatty acid + CoA <=> AMP + Diphosphate + Long-chain acyl-CoA (R00390, EC 6.2.1.3). Catalysed by long-chain-fatty-acid---CoA ligase: Acsl5, Acsl4, Acsl1, Acsl6, Acsl3; long-chain-fatty-acid---CoA ligase: 110283661, Acsbg2, Acsbg1.
- Malonate => Malonyl-CoA. ATP + Malonate + CoA <=> AMP + Diphosphate + Malonyl-CoA (R12300, EC 6.2.1.76, 6.2.1.-). Catalysed by malonyl-CoA/methylmalonyl-CoA synthetase: Acsf3 (110299939).
- Long-chain acyl-[acyl-carrier protein] => Long-chain fatty acid. Long-chain acyl-[acyl-carrier protein] + H2O <=> Acyl-carrier protein + Long-chain fatty acid (R12329, EC 3.1.2.21). Catalysed by medium-chain acyl-[acyl-carrier-protein] hydrolase: Olah.

[Other genes on the map]
- Hsd17b8 (110283634): estradiol 17-beta-dehydrogenase 8 isoform X1 [K13370; EC 1.1.1.62, 1.1.1.239]

[Compounds on the reference map, across all species]
Acetyl-CoA; Malonyl-CoA; Palmitoyl-CoA; Acyl-[acyl-carrier protein]; Acyl-carrier protein; Hexadecanoic acid; Malonate; Long-chain fatty acid; 3-Oxoacyl-[acyl-carrier protein]; trans-2,3-Dehydroacyl-[acyl-carrier protein]; (9Z)-Octadecenoic acid; Oleoyl-[acyl-carrier protein]; Malonyl-[acyl-carrier protein]; (3R)-3-Hydroxyacyl-[acyl-carrier protein]; Octadecanoic acid; Decanoic acid; Dodecanoic acid; Long-chain acyl-CoA; Acetyl-[acyl-carrier protein]; Octadecanoyl-[acyl-carrier protein]; cis-Dec-3-enoyl-[acp]; But-2-enoyl-[acyl-carrier protein]; (3R)-3-Hydroxybutanoyl-[acyl-carrier protein]; (3R)-3-Hydroxydecanoyl-[acyl-carrier protein]; (3R)-3-Hydroxyoctanoyl-[acyl-carrier protein]; (3R)-3-Hydroxypalmitoyl-[acyl-carrier protein]; (3R)-3-Hydroxytetradecanoyl-[acyl-carrier protein]; Dodecanoyl-[acyl-carrier protein]; Acetoacetyl-[acp]; Butyryl-[acp]; 3-Oxohexanoyl-[acp]; (3R)-3-Hydroxyhexanoyl-[acyl-carrier protein]; trans-Hex-2-enoyl-[acp]; Hexanoyl-[acp]; 3-Oxooctanoyl-[acp]; trans-Oct-2-enoyl-[acp]; Octanoyl-[acp]; 3-Oxodecanoyl-[acp]; trans-Dec-2-enoyl-[acp]; Decanoyl-[acp]; 3-Oxododecanoyl-[acp]; (3R)-3-Hydroxydodecanoyl-[acyl-carrier protein]; trans-Dodec-2-enoyl-[acp]; 3-Oxotetradecanoyl-[acp]; trans-Tetradec-2-enoyl-[acp]; Tetradecanoyl-[acp]; 3-Oxohexadecanoyl-[acp]; trans-Hexadec-2-enoyl-[acp]; Hexadecanoyl-[acp]; Octanoic acid; Tetradecanoic acid; (9Z)-Hexadecenoic acid; 3-Oxostearoyl-[acp]; (3R)-3-Hydroxyoctadecanoyl-[acyl-carrier protein]; (2E)-Octadecenoyl-[acp]; Hexadecenoyl-[acyl-carrier protein]; Long-chain acyl-[acyl-carrier protein]; n-7 Unsaturated acyl-[acyl-carrier protein]

[Modules complete in this genome]
- beta-Oxidation, acyl-CoA synthesis (M00086)
- Fatty acid biosynthesis, initiation (M00082)
- Fatty acid biosynthesis, elongation (M00083)
- Fatty acid biosynthesis in mitochondria, animals (M00873)

[Related pathways]
- Citrate cycle (TCA cycle); Fatty acid elongation; Fatty acid degradation; beta-Alanine metabolism; Glycerolipid metabolism; Glycerophospholipid metabolism; Pyruvate metabolism; Lipoic acid metabolism
